Protein glycosylation in Metschnikowia bicuspidata var. bicuspidata NRRL YB-4993

Class: Protein modification. Proteins placed by automatic annotation (unreviewed entries).

Member: UDP-N-acetylglucosamine--dolichyl-phosphate N-acetylglucosaminephosphotransferase (EC 2.7.8.15). Genes: METBIDRAFT_34539 (A0A1A0HGQ8)
  a di-trans,poly-cis-dolichyl phosphate + UDP-N-acetyl-alpha-D-glucosamine = an N-acetyl-alpha-D-glucosaminyl-diphospho-di-trans,poly-cis-dolichol + UMP [RHEA:13289]
Member: dolichyldiphosphatase (EC 3.6.1.43). Genes: METBIDRAFT_196974 (A0A1A0H8B6)
  a di-trans,poly-cis-dolichyl diphosphate + H2O = a di-trans,poly-cis-dolichyl phosphate + phosphate + H(+) [RHEA:14385]
Member: dolichyl-phosphate-mannose--protein mannosyltransferase (EC 2.4.1.109). Genes: METBIDRAFT_11559 (A0A1A0HAQ1), METBIDRAFT_42213 (A0A1A0HCD1)
  a di-trans,poly-cis-dolichyl beta-D-mannosyl phosphate + L-seryl-[protein] = 3-O-(alpha-D-mannosyl)-L-seryl-[protein] + a di-trans,poly-cis-dolichyl phosphate + H(+) [RHEA:17377]
  a di-trans,poly-cis-dolichyl beta-D-mannosyl phosphate + L-threonyl-[protein] = 3-O-(alpha-D-mannosyl)-L-threonyl-[protein] + a di-trans,poly-cis-dolichyl phosphate + H(+) [RHEA:53396]
Member: dolichyl-phosphate beta-D-mannosyltransferase (EC 2.4.1.83). Genes: METBIDRAFT_188471 (A0A1A0HCH9)
  a di-trans,poly-cis-dolichyl phosphate + GDP-alpha-D-mannose = a di-trans,poly-cis-dolichyl beta-D-mannosyl phosphate + GDP [RHEA:21184]
Member: dolichyl-diphosphooligosaccharide--protein glycotransferase (EC 2.4.99.18). Genes: METBIDRAFT_38149 (A0A1A0HG51)
  a di-trans,poly-cis-dolichyl diphosphooligosaccharide + L-asparaginyl-[protein] = N(4)-(oligosaccharide-(1->4)-N-acetyl-beta-D-glucosaminyl-(1->4)-N-acetyl-beta-D-glucosaminyl)-L-asparaginyl-[protein] + a di-trans,poly-cis-dolichyl diphosphate + H(+) [RHEA:22980]
Member: GDP-Man:Man1GlcNAc2-PP-dolichol alpha-1,3-mannosyltransferase (EC 2.4.1.132); GDP-Man:Man2GlcNAc2-PP-dolichol alpha-1,6-mannosyltransferase (EC 2.4.1.257). Genes: METBIDRAFT_34126 (A0A1A0HKK1)
  a beta-D-Man-(1->4)-beta-D-GlcNAc-(1->4)-alpha-D-GlcNAc-diphospho-di-trans,poly-cis-dolichol + GDP-alpha-D-mannose = an alpha-D-Man-(1->3)-beta-D-Man-(1->4)-beta-D-GlcNAc-(1->4)-alpha-D-GlcNAc-diphospho-di-trans,poly-cis-dolichol + GDP + H(+) [RHEA:29515]
  an alpha-D-Man-(1->3)-beta-D-Man-(1->4)-beta-D-GlcNAc-(1->4)-alpha-D-GlcNAc-diphospho-di-trans,poly-cis-dolichol + GDP-alpha-D-mannose = an alpha-D-Man-(1->3)-[alpha-D-Man-(1->6)]-beta-D-Man-(1->4)-beta-D-GlcNAc-(1->4)-alpha-D-GlcNAc-diphospho-di-trans,poly-cis-dolichol + GDP + H(+) [RHEA:29519]
Member: GDP-Man:Man3GlcNAc2-PP-dolichol alpha-1,2-mannosyltransferase (EC 2.4.1.131). Genes: METBIDRAFT_40512 (A0A1A0HD16)
  an alpha-D-Man-(1->3)-[alpha-D-Man-(1->6)]-beta-D-Man-(1->4)-beta-D-GlcNAc-(1->4)-alpha-D-GlcNAc-diphospho-di-trans,poly-cis-dolichol + 2 GDP-alpha-D-mannose = an alpha-D-Man-(1->2)-alpha-D-Man-(1->2)-alpha-D-Man-(1->3)-[alpha-D-Man-(1->6)]-beta-D-Man-(1->4)-beta-D-GlcNAc-(1->4)-alpha-D-GlcNAc-diphospho-di-trans,poly-cis-dolichol + 2 GDP + 2 H(+) [RHEA:29523]
Member: dolichyl-P-Man:Man5GlcNAc2-PP-dolichol alpha-1,3-mannosyltransferase (EC 2.4.1.258). Genes: METBIDRAFT_43675 (A0A1A0H9B9)
  an alpha-D-Man-(1->2)-alpha-D-Man-(1->2)-alpha-D-Man-(1->3)-[alpha-D-Man-(1->6)]-beta-D-Man-(1->4)-beta-D-GlcNAc-(1->4)-alpha-D-GlcNAc-diphospho-di-trans,poly-cis-dolichol + a di-trans,poly-cis-dolichyl beta-D-mannosyl phosphate = an alpha-D-Man-(1->2)-alpha-D-Man-(1->2)-alpha-D-Man-(1->3)-[alpha-D-Man-(1->3)-alpha-D-Man-(1->6)]-beta-D-Man-(1->4)-beta-D-GlcNAc-(1->4)-alpha-D-GlcNAc-diphospho-di-trans,poly-cis-dolichol + a di-trans,poly-cis-dolichyl phosphate + H(+) [RHEA:29527]
Member: dolichyl-P-Man:Man7GlcNAc2-PP-dolichol alpha-1,6-mannosyltransferase (EC 2.4.1.260). Genes: METBIDRAFT_34060 (A0A1A0HIM4)
  an alpha-D-Man-(1->2)-alpha-D-Man-(1->2)-alpha-D-Man-(1->3)-[alpha-D-Man-(1->2)-alpha-D-Man-(1->3)-alpha-D-Man-(1->6)]-beta-D-Man-(1->4)-beta-D-GlcNAc-(1->4)-alpha-D-GlcNAc-diphospho-di-trans,poly-cis-dolichol + a di-trans,poly-cis-dolichyl beta-D-mannosyl phosphate = an alpha-D-Man-(1->2)-alpha-D-Man-(1->2)-alpha-D-Man-(1->3)-[alpha-D-Man-(1->2)-alpha-D-Man-(1->3)-[alpha-D-Man-(1->6)]-alpha-D-Man-(1->6)]-beta-D-Man-(1->4)-beta-D-GlcNAc-(1->4)-alpha-D-GlcNAc-diphospho-di-trans,poly-cis-dolichol + a di-trans,poly-cis-dolichyl phosphate + H(+) [RHEA:29535]
Member: dolichyl-P-Glc:Glc2Man9GlcNAc2-PP-dolichol alpha-1,2-glucosyltransferase (EC 2.4.1.256). Genes: METBIDRAFT_77224 (A0A1A0HKA1)
  an alpha-D-Glc-(1->3)-alpha-D-Glc-(1->3)-alpha-D-Man-(1->2)-alpha-D-Man-(1->2)-alpha-D-Man-(1->3)-[alpha-D-Man-(1->2)-alpha-D-Man-(1->3)-[alpha-D-Man-(1->2)-alpha-D-Man-(1->6)]-alpha-D-Man-(1->6)]-beta-D-Man-(1->4)-beta-D-GlcNAc-(1->4)-alpha-D-GlcNAc-diphospho-di-trans,poly-cis-dolichol + a di-trans,poly-cis-dolichyl beta-D-glucosyl phosphate = a alpha-D-Glc-(1->2)-alpha-D-Glc-(1->3)-alpha-D-Glc-(1->3)-alpha-D-Man-(1->2)-alpha-D-Man-(1->2)-alpha-D-Man-(1->3)-[alpha-D-Man-(1->2)-alpha-D-Man-(1->3)-[alpha-D-Man-(1->2)-alpha-D-Man-(1->6)]-alpha-D-Man-(1->6)]-beta-D-Man-(1->4)-beta-D-GlcNAc-(1->4)-alpha-D-GlcNAc-diphospho-di-trans,poly-cis-dolichol + a di-trans,poly-cis-dolichyl phosphate + H(+) [RHEA:29543]
Member: dolichyl-P-Glc:Glc1Man9GlcNAc2-PP-dolichol alpha-1,3-glucosyltransferase (EC 2.4.1.265). Genes: METBIDRAFT_38681 (A0A1A0HDE4)
  an alpha-D-Glc-(1->3)-alpha-D-Man-(1->2)-alpha-D-Man-(1->2)-alpha-D-Man-(1->3)-[alpha-D-Man-(1->2)-alpha-D-Man-(1->3)-[alpha-D-Man-(1->2)-alpha-D-Man-(1->6)]-alpha-D-Man-(1->6)]-beta-D-Man-(1->4)-beta-D-GlcNAc-(1->4)-alpha-D-GlcNAc-diphospho-di-trans,poly-cis-dolichol + a di-trans,poly-cis-dolichyl beta-D-glucosyl phosphate = an alpha-D-Glc-(1->3)-alpha-D-Glc-(1->3)-alpha-D-Man-(1->2)-alpha-D-Man-(1->2)-alpha-D-Man-(1->3)-[alpha-D-Man-(1->2)-alpha-D-Man-(1->3)-[alpha-D-Man-(1->2)-alpha-D-Man-(1->6)]-alpha-D-Man-(1->6)]-beta-D-Man-(1->4)-beta-D-GlcNAc-(1->4)-alpha-D-GlcNAc-diphospho-di-trans,poly-cis-dolichol + a di-trans,poly-cis-dolichyl phosphate + H(+) [RHEA:31307]
Member: ditrans,polycis-polyprenyl diphosphate synthase [(2E,6E)-farnesyl diphosphate specific] (EC 2.5.1.87). Genes: METBIDRAFT_35011 (A0A1A0HK39)
  n isopentenyl diphosphate + (2E,6E)-farnesyl diphosphate = a di-trans,poly-cis-polyprenyl diphosphate + n diphosphate [RHEA:53008]
Member: dolichyl-phosphate-mannose--protein mannosyltransferase (EC 2.4.1.109). Genes: METBIDRAFT_30897 (A0A1A0HCS3), METBIDRAFT_9113 (A0A1A0HF41), METBIDRAFT_65594 (A0A1A0HJI3)
  a di-trans,poly-cis-dolichyl beta-D-mannosyl phosphate + L-threonyl-[protein] = 3-O-(alpha-D-mannosyl)-L-threonyl-[protein] + a di-trans,poly-cis-dolichyl phosphate + H(+) [RHEA:53396]
  a di-trans,poly-cis-dolichyl beta-D-mannosyl phosphate + L-seryl-[protein] = 3-O-(alpha-D-mannosyl)-L-seryl-[protein] + a di-trans,poly-cis-dolichyl phosphate + H(+) [RHEA:17377]
Member: polyprenal reductase (EC 1.3.1.94). Genes: METBIDRAFT_76546 (A0A1A0HHS1)
  a di-trans,poly-cis-dolichal + NADP(+) = a di-trans,poly-cis-polyprenal + NADPH + H(+) [RHEA:80727]
Other members. Genes: METBIDRAFT_33666 (A0A1A0H562), METBIDRAFT_46486 (A0A1A0H5E3), METBIDRAFT_32986 (A0A1A0H7I3), METBIDRAFT_79021 (A0A1A0H9R3), METBIDRAFT_77411 (A0A1A0HCM1), METBIDRAFT_39983 (A0A1A0HEE0), METBIDRAFT_75927 (A0A1A0HFW1), METBIDRAFT_38156 (A0A1A0HH71), METBIDRAFT_36565 (A0A1A0HHX6), METBIDRAFT_34967 (A0A1A0HIA2)
